Pathway: Phosphatidylinositol signaling system - Xenopus tropicalis (tropical clawed frog)
KEGG pathway xtr04070
Organism: Xenopus tropicalis (tropical clawed frog) (Eukaryotes > Animals > Amphibians > Anura)
Genes are placed on KEGG's reference pathway by orthology. The organism may not use every step.
Class: Environmental Information Processing > Signal transduction

Reactions
* 1D-myo-Inositol 3-phosphate => myo-Inositol. 1D-myo-Inositol 3-phosphate + H2O <=> myo-Inositol + Orthophosphate (R01187, EC 3.1.3.25). Catalysed by myo-inositol-1(or 4)-monophosphatase: impa2 (100379805), impa1 (549811).
* myo-Inositol + CDP-diacylglycerol => 1-Phosphatidyl-D-myo-inositol. CDP-diacylglycerol + myo-Inositol <=> CMP + 1-Phosphatidyl-D-myo-inositol (R01802, EC 2.7.8.11). Catalysed by CDP-diacylglycerol--inositol 3-phosphatidyltransferase: cdipt (779827).
* 1-Phosphatidyl-D-myo-inositol => 1,2-Diacyl-sn-glycerol + Inositol 1-phosphate. 1-Phosphatidyl-D-myo-inositol + H2O <=> Inositol 1-phosphate + 1,2-Diacyl-sn-glycerol (R03332, EC 3.1.4.11). Catalysed by phosphatidylinositol phospholipase C, gamma-1: 100496658, plcg1 (100496674); phosphatidylinositol phospholipase C, delta: plcd4 (100379715), plcd1 (100488677), plcd3 (100497993); phosphatidylinositol phospholipase C, beta: plcb4 (100125098), plcb3 (100487267), plcb2 (101734935), plcb1 (780394); phosphatidylinositol phospholipase C, gamma-2: plcg2 (100496686); phosphatidylinositol phospholipase C, epsilon: plce1 (100495530).
* Inositol 1-phosphate => myo-Inositol. Inositol 1-phosphate + H2O <=> myo-Inositol + Orthophosphate (R01185, EC 3.1.3.25). Catalysed by myo-inositol-1(or 4)-monophosphatase: impa2, impa1.
* 1,2-Diacyl-sn-glycerol => Phosphatidate. ATP + 1,2-Diacyl-sn-glycerol <=> ADP + Phosphatidate (R02240, EC 2.7.1.107). Catalysed by diacylglycerol kinase (ATP): dgkb (100124765), dgka (100124931), dgkh (100486581), dgke (100489119), dgki (100491416), dgkd (100492122), dgkz (100496839), dgkk (100496859), dgkq (733958).
* Phosphatidate => CDP-diacylglycerol. CTP + Phosphatidate <=> Diphosphate + CDP-diacylglycerol (R01799, EC 2.7.7.41). Catalysed by phosphatidate cytidylyltransferase: cds2 (100144929), cds1 (100496577).
* 1-Phosphatidyl-D-myo-inositol => 1-Phosphatidyl-1D-myo-inositol 4-phosphate. ATP + 1-Phosphatidyl-D-myo-inositol <=> ADP + 1-Phosphatidyl-1D-myo-inositol 4-phosphate (R03361, EC 2.7.1.67). Catalysed by phosphatidylinositol 4-kinase A: pi4ka (100127709); phosphatidylinositol 4-kinase type 2: pi4k2b (549707), pi4k2a (594904); phosphatidylinositol 4-kinase B: pi4kb (100124755).
* 1-Phosphatidyl-1D-myo-inositol 4-phosphate => 1-Phosphatidyl-D-myo-inositol 4,5-bisphosphate. ATP + 1-Phosphatidyl-1D-myo-inositol 4-phosphate <=> ADP + 1-Phosphatidyl-D-myo-inositol 4,5-bisphosphate (R03469, EC 2.7.1.68). Catalysed by 1-phosphatidylinositol-4-phosphate 5-kinase: pip5k1c (100145583), pip5k1b (100380056), pip5k1a (448746).
* 1-Phosphatidyl-D-myo-inositol 4,5-bisphosphate => D-myo-Inositol 1,4,5-trisphosphate + 1,2-Diacyl-sn-glycerol. 1-Phosphatidyl-D-myo-inositol 4,5-bisphosphate + H2O <=> D-myo-Inositol 1,4,5-trisphosphate + 1,2-Diacyl-sn-glycerol (R03435, EC 3.1.4.11). Catalysed by phosphatidylinositol phospholipase C, gamma-1: 100496658, plcg1; phosphatidylinositol phospholipase C, delta: plcd4, plcd1, plcd3; phosphatidylinositol phospholipase C, beta: plcb4, plcb3, plcb2, plcb1; phosphatidylinositol phospholipase C, gamma-2: plcg2; phosphatidylinositol phospholipase C, epsilon: plce1.
* D-myo-Inositol 1,4,5-trisphosphate => 1D-myo-Inositol 1,4-bisphosphate. D-myo-Inositol 1,4,5-trisphosphate + H2O <=> 1D-myo-Inositol 1,4-bisphosphate + Orthophosphate (R03394, EC 3.1.3.56). Catalysed by inositol polyphosphate 5-phosphatase INPP5A: inpp5a (548959).
* 1D-myo-Inositol 1,4-bisphosphate => myo-Inositol 4-phosphate. 1D-myo-Inositol 1,3,4-trisphosphate + H2O <=> D-myo-Inositol 3,4-bisphosphate + Orthophosphate (R03427, EC 3.1.3.57). Catalysed by inositol polyphosphate 1-phosphatase: inpp1 (100144649).
* myo-Inositol 4-phosphate => myo-Inositol. myo-Inositol 4-phosphate + H2O <=> myo-Inositol + Orthophosphate (R01186, EC 3.1.3.25). Catalysed by myo-inositol-1(or 4)-monophosphatase: impa2, impa1.
* D-myo-Inositol 1,4,5-trisphosphate => 1D-myo-Inositol 1,3,4,5-tetrakisphosphate. ATP + D-myo-Inositol 1,4,5-trisphosphate <=> ADP + 1D-myo-Inositol 1,3,4,5-tetrakisphosphate (R03433, EC 2.7.1.127). Catalysed by 1D-myo-inositol-triphosphate 3-kinase: itpka (100486229), itpkb (100497340), itpkc (779709).
* 1D-myo-Inositol 1,3,4,5-tetrakisphosphate => 1D-myo-Inositol 1,3,4-trisphosphate. 1D-myo-Inositol 1,3,4,5-tetrakisphosphate + H2O <=> 1D-myo-Inositol 1,3,4-trisphosphate + Orthophosphate (R03430, EC 3.1.3.56). Catalysed by inositol polyphosphate 5-phosphatase INPP5A: inpp5a.
* 1D-myo-Inositol 1,3,4-trisphosphate => D-myo-Inositol 3,4-bisphosphate. 1D-myo-Inositol 1,4-bisphosphate + H2O <=> myo-Inositol 4-phosphate + Orthophosphate (R03393, EC 3.1.3.57). Catalysed by inositol polyphosphate 1-phosphatase: inpp1.
* 1D-myo-Inositol 1,3,4-trisphosphate => 1D-myo-Inositol 1,3,4,6-tetrakisphosphate. ATP + 1D-myo-Inositol 1,3,4-trisphosphate <=> ADP + 1D-myo-Inositol 1,3,4,6-tetrakisphosphate (R03429, EC 2.7.1.159). Catalysed by inositol-1,3,4-trisphosphate 5/6-kinase / inositol-tetrakisphosphate 1-kinase: XB5961849 (100144987), itpk1 (549890).
* 1D-myo-Inositol 1,3,4,6-tetrakisphosphate => 1D-myo-Inositol 1,3,4,5,6-pentakisphosphate. ATP + 1D-myo-Inositol 1,3,4,6-tetrakisphosphate <=> ADP + 1D-myo-Inositol 1,3,4,5,6-pentakisphosphate (R03478, EC 2.7.1.140). Catalysed by inositol-polyphosphate multikinase: ipmk (100485175).
* 1D-myo-Inositol 1,3,4,5,6-pentakisphosphate => Phytic acid. Phytic acid + ADP <=> 1D-myo-Inositol 1,3,4,5,6-pentakisphosphate + ATP (R05202, EC 2.7.1.158). Catalysed by inositol-pentakisphosphate 2-kinase: ippk (780205).
* Phytic acid => 1-Diphosinositol pentakisphosphate. ATP + Phytic acid <=> ADP + 1-Diphosinositol pentakisphosphate (R05799, EC 2.7.4.24). Catalysed by inositol-hexakisphosphate/diphosphoinositol-pentakisphosphate 1-kinase: ppip5k2 (100135086), ppip5k1 (100493265).
* 1-Diphosinositol pentakisphosphate => 1D-myo-Inositol 1,5-bis(diphosphate) 2,3,4,6-tetrakisphosphate. ATP + 1-Diphosinositol pentakisphosphate <=> ADP + 1D-myo-Inositol 1,5-bis(diphosphate) 2,3,4,6-tetrakisphosphate (R10548, EC 2.7.4.21). Catalysed by inositol-hexakisphosphate 5-kinase: ip6k2 (548709), ip6k1 (780040).
* Phytic acid => 5-PP-InsP5. ATP + Phytic acid <=> ADP + 5-PP-InsP5 (R09087, EC 2.7.4.21). Catalysed by inositol-hexakisphosphate 5-kinase: ip6k2, ip6k1.
* 5-PP-InsP5 => 1D-myo-Inositol 1,5-bis(diphosphate) 2,3,4,6-tetrakisphosphate. ATP + 5-PP-InsP5 <=> ADP + 1D-myo-Inositol 1,5-bis(diphosphate) 2,3,4,6-tetrakisphosphate (R08964, EC 2.7.4.24). Catalysed by inositol-hexakisphosphate/diphosphoinositol-pentakisphosphate 1-kinase: ppip5k2, ppip5k1.
* 1D-myo-Inositol 1,3,4-trisphosphate => D-myo-Inositol 1,3-bisphosphate. 1D-myo-Inositol 1,3,4-trisphosphate + H2O <=> D-myo-Inositol 1,3-bisphosphate + Orthophosphate (R10950, EC 3.1.3.66). Catalysed by inositol polyphosphate-4-phosphatase: inpp4b (100496097), inpp4a (780177).
* D-myo-Inositol 1,3-bisphosphate => Inositol 1-phosphate. D-myo-Inositol 1,3-bisphosphate + H2O <=> Inositol 1-phosphate + Orthophosphate (R03330, EC 3.1.3.64). Catalysed by myotubularin: mtm1 (548545).
* 1D-myo-Inositol 1,3,4,5-tetrakisphosphate => 1D-myo-Inositol 1,3,4,5,6-pentakisphosphate. ATP + 1D-myo-Inositol 1,3,4,5-tetrakisphosphate <=> ADP + 1D-myo-Inositol 1,3,4,5,6-pentakisphosphate (R10953, EC 2.7.1.151). Catalysed by inositol-polyphosphate multikinase: ipmk.
* D-myo-Inositol 1,4,5-trisphosphate => 1D-myo-Inositol 1,4,5,6-tetrakisphosphate. ATP + D-myo-Inositol 1,4,5-trisphosphate <=> ADP + 1D-myo-Inositol 1,4,5,6-tetrakisphosphate (R05800, EC 2.7.1.151). Catalysed by inositol-polyphosphate multikinase: ipmk.
* 1D-myo-Inositol 1,4,5,6-tetrakisphosphate => 1D-myo-Inositol 1,3,4,5,6-pentakisphosphate. ATP + 1D-myo-Inositol 1,4,5,6-tetrakisphosphate <=> ADP + 1D-myo-Inositol 1,3,4,5,6-pentakisphosphate (R05801, EC 2.7.1.151). Catalysed by inositol-polyphosphate multikinase: ipmk.
* 1-Phosphatidyl-D-myo-inositol 4,5-bisphosphate => 1-Phosphatidyl-1D-myo-inositol 4-phosphate. 1-Phosphatidyl-D-myo-inositol 4,5-bisphosphate + H2O <=> 1-Phosphatidyl-1D-myo-inositol 4-phosphate + Orthophosphate (R04404, EC 3.1.3.36). Catalysed by inositol polyphosphate 5-phosphatase INPP5B/F: ocrl (100125214), inpp5b (100497120); inositol polyphosphate 5-phosphatase INPP5E: inpp5e (100486470), 101731958, 101734556, 101734627, 101735025, 116409534; synaptojanin: synj2 (100216051), synj1 (100487517).
* 1-Phosphatidyl-1D-myo-inositol 4-phosphate => 1-Phosphatidyl-1D-myo-inositol 3,4-bisphosphate. ATP + 1-Phosphatidyl-1D-myo-inositol 4-phosphate <=> ADP + 1-Phosphatidyl-1D-myo-inositol 3,4-bisphosphate (R05795, EC 2.7.1.154). Catalysed by phosphatidylinositol-4-phosphate 3-kinase: pik3c2a (100038240), pik3c2g (100496878); phosphoinositide-3-kinase regulatory subunit alpha/beta/delta: pik3r1 (100486835), pik3r2 (100497001), pik3r3 (549983).
* 1-Phosphatidyl-1D-myo-inositol 3,4-bisphosphate => 1-Phosphatidyl-1D-myo-inositol 3-phosphate. D-myo-Inositol 3,4-bisphosphate + H2O <=> 1D-myo-Inositol 3-phosphate + Orthophosphate (R04372, EC 3.1.3.66). Catalysed by inositol polyphosphate-4-phosphatase: inpp4b, inpp4a.
* 1-Phosphatidyl-1D-myo-inositol 3-phosphate => 1-Phosphatidyl-D-myo-inositol. 1-Phosphatidyl-1D-myo-inositol 3-phosphate + H2O <=> 1-Phosphatidyl-D-myo-inositol + Orthophosphate (R03363, EC 3.1.3.64, 3.1.3.67). Catalysed by myotubularin: mtm1; phosphatidylinositol-3,4,5-trisphosphate 3-phosphatase and dual-specificity protein phosphatase PTEN: pten (100144716).
* 1-Phosphatidyl-D-myo-inositol => 1-Phosphatidyl-1D-myo-inositol 3-phosphate. ATP + 1-Phosphatidyl-D-myo-inositol <=> ADP + 1-Phosphatidyl-1D-myo-inositol 3-phosphate (R03362, EC 2.7.1.137, 2.7.1.154). Catalysed by phosphatidylinositol 3-kinase: pik3c3 (100485933); phosphatidylinositol-4-phosphate 3-kinase: pik3c2a, pik3c2g; phosphoinositide-3-kinase regulatory subunit alpha/beta/delta: pik3r1, pik3r2, pik3r3.
* 1-Phosphatidyl-1D-myo-inositol 3-phosphate => 1-Phosphatidyl-1D-myo-inositol 3,5-bisphosphate. ATP + 1-Phosphatidyl-1D-myo-inositol 3-phosphate <=> ADP + 1-Phosphatidyl-1D-myo-inositol 3,5-bisphosphate (R05802, EC 2.7.1.150). Catalysed by 1-phosphatidylinositol-3-phosphate 5-kinase: pikfyve (550069).
* 1-Phosphatidyl-1D-myo-inositol 3,5-bisphosphate => 1-Phosphatidyl-1D-myo-inositol 5-phosphate. 1-Phosphatidyl-1D-myo-inositol 3,5-bisphosphate + H2O <=> 1-Phosphatidyl-1D-myo-inositol 5-phosphate + Orthophosphate (R10928, EC 3.1.3.95). Catalysed by myotubularin: mtm1; myotubularin-related protein 1/2: mtmr2 (100494494), mtmr1 (734091); myotubularin-related protein 3/4: mtmr4 (100151726), mtmr3 (100494490); myotubularin-related protein 6/7/8: mtmr7 (100485851), mtmr8 (100489239), mtmr6 (100497758); myotubularin-related protein 14: mtmr14 (100036693).
* 1-Phosphatidyl-1D-myo-inositol 5-phosphate => 1-Phosphatidyl-D-myo-inositol 4,5-bisphosphate. ATP + 1-Phosphatidyl-1D-myo-inositol 5-phosphate <=> ADP + 1-Phosphatidyl-D-myo-inositol 4,5-bisphosphate (R05803, EC 2.7.1.149). Catalysed by 1-phosphatidylinositol-5-phosphate 4-kinase: pip4k2a (100170468), pip4k2b (100380045), pip4k2c (448167).
* 1-Phosphatidyl-D-myo-inositol 4,5-bisphosphate => Phosphatidylinositol-3,4,5-trisphosphate. ATP + 1-Phosphatidyl-D-myo-inositol 4,5-bisphosphate <=> ADP + Phosphatidylinositol-3,4,5-trisphosphate (R04545, EC 2.7.1.153). Catalysed by phosphatidylinositol-4,5-bisphosphate 3-kinase catalytic subunit alpha/beta/delta: pik3ca (100144924), pik3cb (780390); phosphoinositide-3-kinase regulatory subunit alpha/beta/delta: pik3r1, pik3r2, pik3r3.
* Phosphatidylinositol-3,4,5-trisphosphate => 1-Phosphatidyl-D-myo-inositol 4,5-bisphosphate. Phosphatidylinositol-3,4,5-trisphosphate + H2O <=> 1-Phosphatidyl-D-myo-inositol 4,5-bisphosphate + Orthophosphate (R04513, EC 3.1.3.67). Catalysed by phosphatidylinositol-3,4,5-trisphosphate 3-phosphatase and dual-specificity protein phosphatase PTEN: pten.
* 1-Phosphatidyl-D-myo-inositol 4,5-bisphosphate => 1-Phosphatidyl-1D-myo-inositol 5-phosphate. 1-Phosphatidyl-D-myo-inositol 4,5-bisphosphate + H2O <=> 1-Phosphatidyl-1D-myo-inositol 5-phosphate + Orthophosphate (R08981, EC 3.1.3.78). Catalysed by phosphatidylinositol-4,5-bisphosphate 4-phosphatase: pip4p1 (100170610), pip4p2 (448483).
* Phosphatidylinositol-3,4,5-trisphosphate => 1-Phosphatidyl-1D-myo-inositol 3,4-bisphosphate. Phosphatidylinositol-3,4,5-trisphosphate + H2O <=> 1-Phosphatidyl-1D-myo-inositol 3,4-bisphosphate + Orthophosphate (R09827, EC 3.1.3.36, 3.1.3.86). Catalysed by inositol polyphosphate 5-phosphatase INPP5B/F: ocrl, inpp5b; phosphatidylinositol-3,4,5-trisphosphate 5-phosphatase 1: inpp5d (100497417); phosphatidylinositol-3,4,5-trisphosphate 5-phosphatase 2: inppl1a (100485745), inppl1b (100496685); inositol polyphosphate 5-phosphatase INPP5E: inpp5e, 101731958, 101734556, 101734627, 101735025, 116409534; synaptojanin: synj2, synj1.
* 1-Phosphatidyl-1D-myo-inositol 3,4-bisphosphate => 1-Phosphatidyl-1D-myo-inositol 4-phosphate. 1-Phosphatidyl-1D-myo-inositol 3,4-bisphosphate + H2O <=> 1-Phosphatidyl-1D-myo-inositol 4-phosphate + Orthophosphate (R06875, EC 3.1.3.64). Catalysed by myotubularin: mtm1.
* 1-Phosphatidyl-1D-myo-inositol 4-phosphate => 1,2-Diacyl-sn-glycerol + 1D-myo-Inositol 1,4-bisphosphate. 1-Phosphatidyl-1D-myo-inositol 4-phosphate + H2O <=> 1D-myo-Inositol 1,4-bisphosphate + 1,2-Diacyl-sn-glycerol (R10952, EC 3.1.4.11). Catalysed by phosphatidylinositol phospholipase C, gamma-1: 100496658, plcg1; phosphatidylinositol phospholipase C, delta: plcd4, plcd1, plcd3; phosphatidylinositol phospholipase C, beta: plcb4, plcb3, plcb2, plcb1; phosphatidylinositol phospholipase C, gamma-2: plcg2; phosphatidylinositol phospholipase C, epsilon: plce1.
* 1-Phosphatidyl-1D-myo-inositol 4-phosphate => 1-Phosphatidyl-D-myo-inositol. 1-Phosphatidyl-1D-myo-inositol 4-phosphate + H2O <=> 1-Phosphatidyl-D-myo-inositol + Orthophosphate (R11680, EC 3.1.3.-). Catalysed by phosphatidylinositol 4-phosphatase: sacm1l (100497354); phosphatidylinositol 4-phosphatase: inpp5f (100379801).
* 1-Phosphatidyl-D-myo-inositol => 1-Phosphatidyl-1D-myo-inositol 5-phosphate. ATP + 1-Phosphatidyl-D-myo-inositol <=> ADP + 1-Phosphatidyl-1D-myo-inositol 5-phosphate (R10951, EC 2.7.1.150). Catalysed by 1-phosphatidylinositol-3-phosphate 5-kinase: pikfyve.

Other genes on the map
* calm2 (100496298): calmodulin-2 [K02183]
* calm1 (493522): calmodulin [K02183]
* calml4 (496530): calmodulin-like protein 4 [K02183]
* prkca (780209): protein kinase C alpha type [K02677; EC 2.7.11.13]
* itpr1 (100493341): inositol 1,4,5-trisphosphate receptor type 1 isoform X10 [K04958]
* itpr2 (100124748): inositol 1,4,5-trisphosphate receptor type 2 isoform X1 [K04959]
* itpr3 (100124749): inositol 1,4,5-trisphosphate receptor type 3 [K04960]
* bpnt2 (548969): inositol monophosphatase domain containing 1 [K15759; EC 3.1.3.7]
* prkcb (100038043): protein kinase C beta type [K19662; EC 2.7.11.13]
* prkcg (100496779): protein kinase C gamma type isoform X2 [K19663; EC 2.7.11.13]
